Rufibacter radiotolerans DG31D

Carbohydrate-active enzymes of this genome, by CAZy family (locus or protein name [GenBank protein]).
Taxonomy ID: 1379910
Lineage: cellular organisms; Bacteria; Pseudomonadati; FCB group; Bacteroidota/Chlorobiota group; Bacteroidota; Cytophagia; Cytophagales; Hymenobacteraceae; Rufibacter
Glycoside Hydrolases (GH) in 71 proteins; GlycosylTransferases (GT) in 59 proteins; Polysaccharide Lyases (PL) in 5 proteins; Carbohydrate Esterases (CE) in 19 proteins; Carbohydrate-Binding Modules (CBM) in 18 proteins

GH2
  TH63_10780 [AKQ47636.1]
  TH63_13655 [AKQ46431.1]
  TH63_09690 [AKQ47602.1]
  TH63_11890 [AKQ46171.1]
  TH63_11930 [AKQ47674.1]
GH3
  TH63_15975 [AKQ46781.1]
  TH63_13420 [AKQ47715.1]
  TH63_12300 [AKQ46224.1]
GH5
  TH63_15600 [AKQ46723.1]
  TH63_14930 [AKQ46625.1]
  TH63_15580 [AKQ46720.1]
GH9
  TH63_14845 [AKQ46618.1]
GH10
  TH63_05275 [AKQ45175.1]
GH13
  TH63_08850 [AKQ47578.1]
  TH63_08910 [AKQ45739.1]
  TH63_08880 [AKQ45736.1]
  TH63_08175 [AKQ45633.1]
GH13+GH77
  TH63_08275 [AKQ45650.1]
GH15
  TH63_14075 [AKQ46496.1]
GH18
  TH63_16815 [AKQ46918.1]
GH20
  TH63_14290 [AKQ46534.1]
  TH63_16220 [AKQ46822.1]
GH23
  TH63_08085 [AKQ45617.1]
GH23+CBM50+CBM50+CBM50+CBM50+CBM50
  TH63_13215 [AKQ46366.1]
GH26
  TH63_14890 [AKQ46623.1]
GH27
  TH63_14920 [AKQ46624.1]
GH28
  TH63_04610 [AKQ45078.1]
  TH63_10750 [AKQ47633.1]
  TH63_10775 [AKQ46012.1]
GH35+CBM32
  TH63_13755 [AKQ46448.1]
GH37
  TH63_10370 [AKQ45955.1]
GH43
  TH63_10785 [AKQ47637.1]
  TH63_10720 [AKQ46008.1]
  TH63_09685 [AKQ45853.1]
GH43+CBM6
  TH63_14715 [AKQ46598.1]
GH43+CBM91
  TH63_14725 [AKQ46600.1]
  TH63_05320 [AKQ45183.1]
  TH63_04605 [AKQ47489.1]
  TH63_05305 [AKQ45181.1]
GH43+CBMnc
  TH63_11825 [AKQ47667.1]
GH51
  TH63_00400 [AKQ44444.1]
GH65
  TH63_08860 [AKQ45733.1]
GH67
  TH63_05285 [AKQ45177.1]
GH92
  TH63_14550 [AKQ46576.1]
  TH63_04180 [AKQ45009.1]
  TH63_04160 [AKQ45005.1]
GH95
  TH63_04635 [AKQ45081.1]
GH97
  TH63_00410 [AKQ44445.1]
  TH63_14815 [AKQ47747.1]
  TH63_13785 [AKQ46453.1]
GH105
  TH63_04590 [AKQ47488.1]
  TH63_13680 [AKQ46434.1]
  TH63_10730 [AKQ47631.1]
GH113
  TH63_10295 [AKQ45946.1]
GH115
  TH63_10760 [AKQ46011.1]
  TH63_05315 [AKQ47511.1]
GH136
  TH63_14980 [AKQ46634.1]
GH146
  TH63_00405 [AKQ47387.1]
GH147
  TH63_09300 [AKQ45795.1]
GH154
  TH63_13675 [AKQ46433.1]
GH159
  TH63_10765 [AKQ47635.1]
GH171
  TH63_03000 [AKQ47457.1]
  TH63_18235 [AKQ47139.1]
  TH63_03515 [AKQ44900.1]
GHnc
  TH63_13300 [AKQ47713.1]
GT2
  TH63_01305 [AKQ44584.1]
  TH63_08785 [AKQ45724.1]
  TH63_11175 [AKQ46069.1]
  TH63_03085 [AKQ44834.1]
  TH63_03170 [AKQ44848.1]
  TH63_03055 [AKQ44831.1]
  TH63_02685 [AKQ44775.1]
  TH63_08765 [AKQ47574.1]
  TH63_05845 [AKQ47518.1]
  TH63_12675 [AKQ46282.1]
  TH63_05890 [AKQ45271.1]
  TH63_09935 [AKQ45890.1]
  TH63_04810 [AKQ47495.1]
  TH63_03060 [AKQ44832.1]
  TH63_09930 [AKQ45889.1]
  TH63_09185 [AKQ45784.1]
  TH63_09950 [AKQ45892.1]
  TH63_03040 [AKQ44828.1]
  TH63_02715 [AKQ44781.1]
  TH63_14975 [AKQ46633.1]
GT2+GT2
  TH63_00960 [AKQ44521.1]
GT2+GTnc
  TH63_04830 [AKQ45112.1]
GT3
  TH63_09035 [AKQ45759.1]
GT4
  TH63_01315 (fragment) [AKQ47406.1]
  TH63_09025 [AKQ45758.1]
  TH63_02835 [AKQ44802.1]
  TH63_19460 [AKQ47329.1]
  TH63_05875 [AKQ45268.1]
  TH63_02810 [AKQ44799.1]
  TH63_15250 [AKQ46673.1]
  TH63_02840 (fragment) [AKQ44803.1]
  TH63_01865 [AKQ44657.1]
  TH63_05880 [AKQ45269.1]
  TH63_12305 [AKQ46225.1]
GT4+GT2
  TH63_04845 [AKQ45115.1]
GT5
  TH63_17450 (fragment) [AKQ47022.1]
GT9
  TH63_12830 [AKQ46308.1]
GT19
  TH63_11270 [AKQ46081.1]
GT20
  TH63_14080 [AKQ47734.1]
GT26
  TH63_01620 [AKQ44621.1]
GT28
  TH63_10500 [AKQ45975.1]
GT30
  TH63_12620 [AKQ46273.1]
GT51
  TH63_04785 [AKQ47494.1]
  TH63_07015 [AKQ47540.1]
  TH63_11185 [AKQ47651.1]
  TH63_18855 [AKQ47235.1]
  TH63_01610 [AKQ47422.1]
GT119
  TH63_14135 [AKQ46506.1]
  TH63_10505 [AKQ45976.1]
GT121
  TH63_05870 [AKQ45267.1]
  TH63_04865 [AKQ45117.1]
GTnc
  TH63_13865 [AKQ46463.1]
  TH63_07240 [AKQ45483.1]
  TH63_09860 (fragment) [AKQ47607.1]
  TH63_02735 [AKQ44785.1]
  TH63_05775 [AKQ47516.1]
  TH63_02845 [AKQ44804.1]
PL1
  TH63_04570 [AKQ45073.1]
  TH63_04580 [AKQ45075.1]
PL8
  TH63_11990 [AKQ46181.1]
PL11
  TH63_10745 [AKQ46010.1]
PL42
  neuraminidase [AKQ46435.1]
CE2
  TH63_18560 [AKQ47826.1]
  TH63_14935 [AKQ46626.1]
CE4
  TH63_08770 [AKQ45721.1]
CE6
  TH63_14710 [AKQ46597.1]
CE7
  TH63_13690 [AKQ46436.1]
CE8
  TH63_04585 [AKQ45076.1]
  TH63_04595 [AKQ45077.1]
CE9
  TH63_18710 [AKQ47211.1]
CE11
  TH63_13040 [AKQ46339.1]
CE12
  TH63_10740 [AKQ47632.1]
  TH63_10725 [AKQ47630.1]
  TH63_13695 [AKQ46437.1]
  TH63_10735 [AKQ46009.1]
  TH63_04615 [AKQ45079.1]
  TH63_04630 [AKQ47490.1]
CE14
  TH63_07935 [AKQ45596.1]
CE20
  TH63_11840 [AKQ46167.1]
  TH63_14925 [AKQ47751.1]
  TH63_09125 [AKQ45774.1]
CBM35
  TH63_14820 [AKQ46615.1]
CBM48+GH13
  TH63_09020 [AKQ45757.1]
  TH63_08285 [AKQ45652.1]
  TH63_08180 [AKQ45634.1]
  TH63_08280 [AKQ45651.1]
CBM50
  TH63_09080 [AKQ47585.1]
  TH63_07940 [AKQ45597.1]
  TH63_12785 [AKQ46300.1]
CBM98+CBM48+GH13
  TH63_09015 [AKQ45756.1]